A KEGG organism pathway
Organism: Paenibacillus peoriae (Prokaryotes > Bacteria > Bacilli > Paenibacillus)
Projected from a reference pathway through KEGG orthologs, so not all of it need apply to this organism.

## Reaction sequence 1
Step 1: 5-(2-Hydroxyethyl)-4-methylthiazole => 4-Methyl-5-(2-phosphooxyethyl)thiazole. ATP + 5-(2-Hydroxyethyl)-4-methylthiazole <=> ADP + 4-Methyl-5-(2-phosphooxyethyl)thiazole (R04448, EC 2.7.1.50). Catalysed by hydroxyethylthiazole kinase: ABE82_19695.
Step 2: New starting compound: 4-Amino-5-hydroxymethyl-2-methylpyrimidine => 4-Amino-2-methyl-5-(phosphooxymethyl)pyrimidine. ATP + 4-Amino-5-hydroxymethyl-2-methylpyrimidine <=> ADP + 4-Amino-2-methyl-5-(phosphooxymethyl)pyrimidine (R03471, EC 2.7.1.49). Catalysed by hydroxymethylpyrimidine/phosphomethylpyrimidine kinase: ABE82_19700.
Step 3: 4-Amino-2-methyl-5-(phosphooxymethyl)pyrimidine => 4-Amino-5-hydroxymethyl-2-methylpyrimidine diphosphate. ATP + 4-Amino-2-methyl-5-(phosphooxymethyl)pyrimidine <=> ADP + 4-Amino-5-hydroxymethyl-2-methylpyrimidine diphosphate (R04509, EC 2.7.4.7). Catalysed by hydroxymethylpyrimidine/phosphomethylpyrimidine kinase: ABE82_19700.
Step 4: 4-Amino-5-hydroxymethyl-2-methylpyrimidine diphosphate + 4-Methyl-5-(2-phosphooxyethyl)thiazole => Thiamin monophosphate. 4-Amino-5-hydroxymethyl-2-methylpyrimidine diphosphate + 4-Methyl-5-(2-phosphooxyethyl)thiazole <=> Diphosphate + Thiamin monophosphate (R03223, EC 2.5.1.3). Catalysed by thiamine-phosphate pyrophosphorylase: thiE (ABE82_19705).

## Reaction sequence 2 (genes listed for only part of it)
Step 1: Sulfur-carrier protein => Adenylyl-[sulfur-carrier protein]. Sulfur-carrier protein + ATP <=> Adenylyl-[sulfur-carrier protein] + Diphosphate (R07459, EC 2.7.7.73). Catalysed by sulfur carrier protein ThiS adenylyltransferase: ABE82_17455.
Step 2: Adenylyl-[sulfur-carrier protein] => Thiocarboxy-[sulfur-carrier protein]. [Enzyme]-S-sulfanylcysteine + Adenylyl-[sulfur-carrier protein] + Reduced acceptor <=> AMP + Thiocarboxy-[sulfur-carrier protein] + [Enzyme]-cysteine + Acceptor (R07461, EC 2.8.1.4). Catalysed by tRNA uracil 4-sulfurtransferase: ABE82_16845.
Step 3: New starting compound: L-Tyrosine => Iminoglycine. L-Tyrosine + S-Adenosyl-L-methionine + Reduced acceptor <=> Iminoglycine + 4-Cresol + 5'-Deoxyadenosine + L-Methionine + Acceptor (R10246, EC 4.1.99.19). Catalysed by 2-iminoacetate synthase: ABE82_14670.
Step 4: 1-Deoxy-D-xylulose 5-phosphate + Iminoglycine + Thiocarboxy-[sulfur-carrier protein] => 2-[(2R,5Z)-2-Carboxy-4-methylthiazol-5(2H)-ylidene]ethyl phosphate. 1-Deoxy-D-xylulose 5-phosphate + Iminoglycine + Thiocarboxy-[sulfur-carrier protein] <=> 2-[(2R,5Z)-2-Carboxy-4-methylthiazol-5(2H)-ylidene]ethyl phosphate + Sulfur-carrier protein + 2 H2O (R10247, EC 2.8.1.10). Catalysed by thiazole synthase: ABE82_14045.
Step 5: 2-[(2R,5Z)-2-Carboxy-4-methylthiazol-5(2H)-ylidene]ethyl phosphate <=> 2-(2-Carboxy-4-methylthiazol-5-yl)ethyl phosphate (R09977, EC 5.3.99.10). Catalysed by thiazole tautomerase (transcriptional regulator TenI): ABE82_14060.
Step 6: New starting compound: Aminoimidazole ribotide => 4-Amino-2-methyl-5-(phosphooxymethyl)pyrimidine. Aminoimidazole ribotide + S-Adenosyl-L-methionine <=> 4-Amino-2-methyl-5-(phosphooxymethyl)pyrimidine + 5'-Deoxyadenosine + L-Methionine + Formate + CO (R03472, EC 4.1.99.17). Catalysed by phosphomethylpyrimidine synthase: ABE82_03710.
Step 7: 4-Amino-2-methyl-5-(phosphooxymethyl)pyrimidine => 4-Amino-5-hydroxymethyl-2-methylpyrimidine diphosphate. Reaction R04509 (ABE82_19700), as in step 3 of reaction sequence 1.
Step 8: 4-Amino-5-hydroxymethyl-2-methylpyrimidine diphosphate + 2-(2-Carboxy-4-methylthiazol-5-yl)ethyl phosphate => Thiamin monophosphate. 4-Amino-5-hydroxymethyl-2-methylpyrimidine diphosphate + 2-(2-Carboxy-4-methylthiazol-5-yl)ethyl phosphate <=> Thiamin monophosphate + Diphosphate + CO2 (R10712, EC 2.5.1.3). Catalysed by thiamine-phosphate pyrophosphorylase: thiE.
Step 9: Thiamin monophosphate => Thiamin diphosphate. Reaction R00617. No gene is listed for this step.

## Further reactions
* Glycine => Iminoglycine. Glycine + Oxygen <=> Iminoglycine + Hydrogen peroxide (R07463, EC 1.4.3.19). Catalysed by glycine oxidase: ABE82_14055.
* Thiamin monophosphate => Thiamine. Thiamin monophosphate + H2O <=> Thiamine + Orthophosphate (R02135, EC 3.1.3.1, 3.1.3.100). Catalysed by alkaline phosphatase: ABE82_06895, ABE82_14680; ribosome biogenesis GTPase / thiamine phosphate phosphatase: ABE82_10640, ABE82_15825.
* Thiamine => Thiamin diphosphate. ATP + Thiamine <=> AMP + Thiamin diphosphate (R00619, EC 2.7.6.2). Catalysed by thiamine pyrophosphokinase: ABE82_14025.
* Thiamin diphosphate => Thiamin monophosphate. Thiamin diphosphate + H2O <=> Thiamin monophosphate + Orthophosphate (R00615, EC 3.6.1.-). Catalysed by ribosome biogenesis GTPase / thiamine phosphate phosphatase: ABE82_10640, ABE82_15825.
* Thiamin diphosphate => Thiamin triphosphate. Thiamin diphosphate + ADP <=> Thiamin triphosphate + AMP (R11319, EC 2.7.4.3). Catalysed by adenylate kinase: ABE82_22440.
* Thiamine => 4-Amino-5-hydroxymethyl-2-methylpyrimidine + 5-(2-Hydroxyethyl)-4-methylthiazole. Thiamine + H2O <=> 4-Amino-5-hydroxymethyl-2-methylpyrimidine + 5-(2-Hydroxyethyl)-4-methylthiazole + H+ (R02133, EC 3.5.99.2). Catalysed by thiaminase (transcriptional activator TenA): ABE82_19690.
* 4-Amino-5-aminomethyl-2-methylpyrimidine => 4-Amino-5-hydroxymethyl-2-methylpyrimidine. 4-Amino-5-aminomethyl-2-methylpyrimidine + H2O <=> 4-Amino-5-hydroxymethyl-2-methylpyrimidine + Ammonia (R09993, EC 3.5.99.2). Catalysed by thiaminase (transcriptional activator TenA): ABE82_19690.
* D-Glyceraldehyde 3-phosphate + Pyruvate => 1-Deoxy-D-xylulose 5-phosphate. Pyruvate + D-Glyceraldehyde 3-phosphate <=> 1-Deoxy-D-xylulose 5-phosphate + CO2 (R05636, EC 2.2.1.7). Catalysed by 1-deoxy-D-xylulose-5-phosphate synthase: ABE82_15470.
* [Enzyme]-cysteine + L-Cysteine => [Enzyme]-S-sulfanylcysteine. [Enzyme]-cysteine + L-Cysteine <=> [Enzyme]-S-sulfanylcysteine + L-Alanine (R07460, EC 2.8.1.7). Catalysed by cysteine desulfurase: ABE82_19015, ABE82_16850, ABE82_11620.

The pathway described above: Thiamine metabolism - Paenibacillus peoriae
KEGG pathway ppeo00730
Class: Metabolism > Metabolism of cofactors and vitamins

## Modules complete in this genome
* Thiamine salvage pathway, HMP/HET => TMP (M00899)
